Organism: Homo sapiens

Components:
- TYK2 (Non-receptor tyrosine-protein kinase TYK2, UniProt P29597)
- PLEKHA5 (Pleckstrin homology domain-containing family A member 5, UniProt Q9HAU0)
- TBCCD1 (TBCC domain-containing protein 1, UniProt Q9NVR7)

hu.MAP: huMAP3_00539.1
Evidence: machine learning method evidence used in automatic assertion (ECO:0008004)

Complex: Predicted complex PLEKHA5-TBCCD1-TYK2
Complex Portal accession: CPX-23435